IMP biosynthesis via de novo pathway in Streptomyces calidiresistens

Class: Purine metabolism. Proteins placed by automatic annotation (unreviewed entries).

Sub-pathway: IMP from 5-formamido-1-(5-phospho-D-ribosyl)imidazole-4-carboxamide
Step 1 of 1: IMP cyclohydrolase (EC 3.5.4.10); phosphoribosylaminoimidazolecarboxamide formyltransferase (EC 2.1.2.3). Genes: purH (FOE67_09935, A0A7W3XWF6)
  IMP + H2O = 5-formamido-1-(5-phospho-D-ribosyl)imidazole-4-carboxamide [RHEA:18445]
  (6R)-10-formyltetrahydrofolate + 5-amino-1-(5-phospho-beta-D-ribosyl)imidazole-4-carboxamide = 5-formamido-1-(5-phospho-D-ribosyl)imidazole-4-carboxamide + (6S)-5,6,7,8-tetrahydrofolate [RHEA:22192]

Sub-pathway: N(1)-(5-phospho-D-ribosyl)glycinamide from 5-phospho-alpha-D-ribose 1-diphosphate
Step 1 of 2: amidophosphoribosyltransferase (EC 2.4.2.14). Genes: purF (FOE67_02830, A0A7W3XV07)
  5-phospho-beta-D-ribosylamine + L-glutamate + diphosphate = 5-phospho-alpha-D-ribose 1-diphosphate + L-glutamine + H2O [RHEA:14905]

Sub-pathway: N(2)-formyl-N(1)-(5-phospho-D-ribosyl)glycinamide from N(1)-(5-phospho-D-ribosyl)glycinamide (10-formyl THF route)
Step 1 of 1: phosphoribosylglycinamide formyltransferase 1 (EC 2.1.2.2). Genes: purN (FOE67_09930, A0A7W3XWG8)
  N(1)-(5-phospho-beta-D-ribosyl)glycinamide + (6R)-10-formyltetrahydrofolate = N(2)-formyl-N(1)-(5-phospho-beta-D-ribosyl)glycinamide + (6S)-5,6,7,8-tetrahydrofolate + H(+) [RHEA:15053]

Sub-pathway: 5-amino-1-(5-phospho-D-ribosyl)imidazole from N(2)-formyl-N(1)-(5-phospho-D-ribosyl)glycinamide
Step 1 of 2: phosphoribosylformylglycinamidine synthase (EC 6.3.5.3). Genes: purS (FOE67_02855, A0A7W3T077), purL (FOE67_02845, A0A7W3XV63)
  N(2)-formyl-N(1)-(5-phospho-beta-D-ribosyl)glycinamide + L-glutamine + ATP + H2O = 2-formamido-N(1)-(5-O-phospho-beta-D-ribosyl)acetamidine + L-glutamate + ADP + phosphate + H(+) [RHEA:17129]
Step 1 of 2: phosphoribosylformylglycinamidine synthase (EC 6.3.5.3); glutaminase (EC 3.5.1.2). Genes: purQ (FOE67_02850, A0A7W3XV79)
  N(2)-formyl-N(1)-(5-phospho-beta-D-ribosyl)glycinamide + L-glutamine + ATP + H2O = 2-formamido-N(1)-(5-O-phospho-beta-D-ribosyl)acetamidine + L-glutamate + ADP + phosphate + H(+) [RHEA:17129]
  L-glutamine + H2O = L-glutamate + NH4(+) [RHEA:15889]
Step 2 of 2: phosphoribosylformylglycinamidine cyclo-ligase (EC 6.3.3.1). Genes: purM (FOE67_02825, A0A7W3T036)
  2-formamido-N(1)-(5-O-phospho-beta-D-ribosyl)acetamidine + ATP = 5-amino-1-(5-phospho-beta-D-ribosyl)imidazole + ADP + phosphate + H(+) [RHEA:23032]

Sub-pathway: 5-amino-1-(5-phospho-D-ribosyl)imidazole-4-carboxylate from 5-amino-1-(5-phospho-D-ribosyl)imidazole (N5-CAIR route)
Step 1 of 2: 5-(carboxyamino)imidazole ribonucleotide synthase (EC 6.3.4.18). Genes: purK (FOE67_17125, A0A7W3T586)
  5-amino-1-(5-phospho-beta-D-ribosyl)imidazole + hydrogencarbonate + ATP = 5-carboxyamino-1-(5-phospho-D-ribosyl)imidazole + ADP + phosphate + 2 H(+) [RHEA:19317]
Step 2 of 2: 5-(carboxyamino)imidazole ribonucleotide mutase (EC 5.4.99.18). Genes: purE (FOE67_17130, A0A7W3XXK3)
  5-carboxyamino-1-(5-phospho-D-ribosyl)imidazole + H(+) = 5-amino-1-(5-phospho-D-ribosyl)imidazole-4-carboxylate [RHEA:13193]

Sub-pathway: 5-amino-1-(5-phospho-D-ribosyl)imidazole-4-carboxamide from 5-amino-1-(5-phospho-D-ribosyl)imidazole-4-carboxylate
Step 1 of 2: phosphoribosylaminoimidazolesuccinocarboxamide synthase (EC 6.3.2.6). Genes: purC (FOE67_20715, A0A7W3T6U1)
  5-amino-1-(5-phospho-D-ribosyl)imidazole-4-carboxylate + L-aspartate + ATP = (2S)-2-[5-amino-1-(5-phospho-beta-D-ribosyl)imidazole-4-carboxamido]succinate + ADP + phosphate + 2 H(+) [RHEA:22628]
Step 2 of 2: adenylosuccinate lyase (EC 4.3.2.2). Genes: FOE67_21995 (A0A7W3T6Z9)
  (2S)-2-[5-amino-1-(5-phospho-beta-D-ribosyl)imidazole-4-carboxamido]succinate = 5-amino-1-(5-phospho-beta-D-ribosyl)imidazole-4-carboxamide + fumarate [RHEA:23920]
  N(6)-(1,2-dicarboxyethyl)-AMP = fumarate + AMP [RHEA:16853]

Sub-pathway: formate from 10-formyl-5,6,7,8-tetrahydrofolate
Step 1 of 1: formyltetrahydrofolate deformylase (EC 3.5.1.10). Genes: purU (FOE67_09445, A0A7W3T2G6)
  (6R)-10-formyltetrahydrofolate + H2O = (6S)-5,6,7,8-tetrahydrofolate + formate + H(+) [RHEA:19833]

Not placed at a step:
Other members. Genes: purD (FOE67_24660, A0A7W3T806)
